UDP-N-acetyl-alpha-D-glucosamine biosynthesis in Kribbella shirazensis

Class: Nucleotide-sugar biosynthesis. Proteins placed by automatic annotation (unreviewed entries).

Sub-pathway: UDP-N-acetyl-alpha-D-glucosamine from N-acetyl-alpha-D-glucosamine 1-phosphate
Step 1 of 1: UDP-N-acetylglucosamine diphosphorylase (EC 2.7.7.23); glucosamine-1-phosphate N-acetyltransferase (EC 2.3.1.157). Genes: glmU (BJY22_002671, A0A7X5V9N5)
  N-acetyl-alpha-D-glucosamine 1-phosphate + UTP + H(+) = UDP-N-acetyl-alpha-D-glucosamine + diphosphate [RHEA:13509]
  alpha-D-glucosamine 1-phosphate + acetyl-CoA = N-acetyl-alpha-D-glucosamine 1-phosphate + CoA + H(+) [RHEA:13725]
